CDP-diacylglycerol biosynthesis in Nocardioides humilatus

Class: Phospholipid metabolism. Proteins placed by automatic annotation (unreviewed entries).

Sub-pathway: CDP-diacylglycerol from sn-glycerol 3-phosphate
Step 3 of 3: phosphatidate cytidylyltransferase (EC 2.7.7.41). Genes: F0U44_08145 (A0A5B1LCV6)
  a 1,2-diacyl-sn-glycero-3-phosphate + CTP + H(+) = a CDP-1,2-diacyl-sn-glycerol + diphosphate [RHEA:16229]
